A KEGG organism pathway
Organism: Methylorubrum sp. GM97 (Prokaryotes > Bacteria > Alphaproteobacteria > Methylorubrum)
Derived from the reference map by orthology, which does not show that the pathway is active here.
Only part of this genome's gene assignments is listed here.

Reactions
* (2E)-5-Methylhexa-2,4-dienoyl-CoA => 3-Hydroxy-5-methylhex-4-enoyl-CoA. (2E)-5-Methylhexa-2,4-dienoyl-CoA + H2O <=> 3-Hydroxy-5-methylhex-4-enoyl-CoA (R08093, EC 4.2.1.17). Catalysed by 3-hydroxyacyl-CoA dehydrogenase / enoyl-CoA hydratase / 3-hydroxybutyryl-CoA epimerase: fadB_1 (MSPGM_32020).
* 3-Hydroxy-5-methylhex-4-enoyl-CoA => 5-Methyl-3-oxo-4-hexenoyl-CoA. 3-Hydroxy-5-methylhex-4-enoyl-CoA + NAD+ <=> 5-Methyl-3-oxo-4-hexenoyl-CoA + NADH + H+ (R08094, EC 1.1.1.35). Catalysed by 3-hydroxyacyl-CoA dehydrogenase / enoyl-CoA hydratase / 3-hydroxybutyryl-CoA epimerase: fadB_1.
* cis-2-Methyl-5-isopropylhexa-2,5-dienoyl-CoA => 3-Hydroxy-2,6-dimethyl-5-methylene-heptanoyl-CoA. cis-2-Methyl-5-isopropylhexa-2,5-dienoyl-CoA + H2O <=> 3-Hydroxy-2,6-dimethyl-5-methylene-heptanoyl-CoA (R06411, EC 4.2.1.17). Catalysed by 3-hydroxyacyl-CoA dehydrogenase / enoyl-CoA hydratase / 3-hydroxybutyryl-CoA epimerase: fadB_1.
* trans-2-Methyl-5-isopropylhexa-2,5-dienoyl-CoA => 3-Hydroxy-2,6-dimethyl-5-methylene-heptanoyl-CoA. trans-2-Methyl-5-isopropylhexa-2,5-dienoyl-CoA + H2O <=> 3-Hydroxy-2,6-dimethyl-5-methylene-heptanoyl-CoA (R06412, EC 4.2.1.17). Catalysed by 3-hydroxyacyl-CoA dehydrogenase / enoyl-CoA hydratase / 3-hydroxybutyryl-CoA epimerase: fadB_1.

This pathway is Pinene, camphor and geraniol degradation - Methylorubrum sp. GM97.
KEGG pathway metq00907
Class: Metabolism > Metabolism of terpenoids and polyketides
